Fatty acids biosynthesis in Methanohalophilus mahii DSM 5219

Genome GCF_000025865.1 (Euryarchaeota); 1 of 15 orthologous groups present.

- PaaJ, Acetyl-CoA acetyltransferase (COG0183; EC 2.3.1.9): MMAH_RS00825 (WP_013036643.1, 390 aa)
Not found in this genome: AccA (COG0825), AccB (COG0511), AccC (COG0439), AccD (COG0777), FabD (COG0331), FabH (COG0332), FabG (COG1028), FabA (COG0764), FabI (COG0623), FabB (COG0304), FadB (COG1250), CaiD (COG1024), CaiA (COG1960), AcpP (COG0236)
